A KEGG organism pathway
Organism: Paralysiella testudinis (Prokaryotes > Bacteria > Betaproteobacteria > Paralysiella)
The steps and any description are KEGG's general ones. This genome's genes are matched to them by orthology.

## Reaction sequence 1 (genes listed for only part of it)
1) L-Glutamate => 4-Aminobutanoate. Reaction R00261. No gene is listed for this step.
2) 4-Aminobutanoate <=> Succinate semialdehyde. 4-Aminobutanoate + 2-Oxoglutarate <=> Succinate semialdehyde + L-Glutamate (R01648, EC 2.6.1.19). Catalysed by 4-aminobutyrate aminotransferase: gabT (JQU52_06905).
3) Succinate semialdehyde => Succinate. Succinate semialdehyde + NAD+ + H2O <=> Succinate + NADH + H+ (R00713, EC 1.2.1.16, 1.2.1.24). Catalysed by succinate-semialdehyde dehydrogenase / glutarate-semialdehyde dehydrogenase: JQU52_06900, JQU52_13960; succinate-semialdehyde dehydrogenase: JQU52_10515. Alternatively: Succinate semialdehyde + NADP+ + H2O <=> Succinate + NADPH + H+ (R00714, EC 1.2.1.16, 1.2.1.79). Catalysed by succinate-semialdehyde dehydrogenase / glutarate-semialdehyde dehydrogenase: JQU52_06900, JQU52_13960; succinate-semialdehyde dehydrogenase: JQU52_10515.

## Further reactions
  Acetyl-CoA <=> Acetoacetyl-CoA. 2 Acetyl-CoA <=> CoA + Acetoacetyl-CoA (R00238, EC 2.3.1.9). Catalysed by acetyl-CoA C-acetyltransferase: JQU52_07180.
  Succinate <=> Fumarate. Quinone + Succinate <=> Hydroquinone + Fumarate (R02164, EC 1.3.5.1). Catalysed by succinate dehydrogenase flavoprotein subunit: JQU52_08420; succinate dehydrogenase iron-sulfur subunit: JQU52_08425; succinate dehydrogenase cytochrome b subunit: sdhC (JQU52_08410); succinate dehydrogenase membrane anchor subunit: sdhD (JQU52_08415).
  Pyruvate => (S)-2-Acetolactate. (S)-2-Acetolactate + CO2 <=> 2 Pyruvate (R00226, EC 2.2.1.6). Catalysed by acetolactate synthase I/II/III large subunit: JQU52_05300, ilvB (JQU52_11530); acetolactate synthase I/III small subunit: ilvN (JQU52_11535).
  Butanal => Butanoyl-CoA. Butanal + CoA + NAD+ <=> Butanoyl-CoA + NADH + H+ (R01172, EC 1.2.1.10, 1.2.1.87). Catalysed by acetaldehyde/propanal dehydrogenase: JQU52_04845.
  (S)-3-Hydroxybutanoyl-CoA <=> Acetoacetyl-CoA. (S)-3-Hydroxybutanoyl-CoA + NAD+ <=> Acetoacetyl-CoA + NADH + H+ (R01975, EC 1.1.1.35). Catalysed by 3-hydroxyacyl-CoA dehydrogenase: JQU52_02655.
  (R)-3-Hydroxybutanoyl-CoA <=> Acetoacetyl-CoA. (R)-3-Hydroxybutanoyl-CoA + NADP+ <=> Acetoacetyl-CoA + NADPH + H+ (R01977, EC 1.1.1.36). Catalysed by acetoacetyl-CoA reductase: phbB (JQU52_14105).
  (R)-3-Hydroxybutanoyl-CoA <=> Poly-beta-hydroxybutyrate. n (R)-3-Hydroxybutanoyl-CoA <=> Poly-beta-hydroxybutyrate + n CoA (R04254, EC 2.3.1.304). Catalysed by poly[(R)-3-hydroxyalkanoate] polymerase subunit PhaC: phaC (JQU52_14115).

Name of this pathway: Butanoate metabolism - Paralysiella testudinis
KEGG pathway ptes00650
Class: Metabolism > Carbohydrate metabolism
